Peptidyl-diphthamide biosynthesis in Methanimicrococcus blatticola

Class: Protein modification. Proteins placed by automatic annotation (unreviewed entries).

Member: diphthine synthase (EC 2.1.1.98). Genes: dphB (C7391_0144, A0A484F7E5)
  2-[(3S)-amino-3-carboxypropyl]-L-histidyl-[translation elongation factor 2] + 3 S-adenosyl-L-methionine = diphthine-[translation elongation factor 2] + 3 S-adenosyl-L-homocysteine + 3 H(+) [RHEA:36415]
Member: 2-(3-amino-3-carboxypropyl)histidine synthase (EC 2.5.1.108). Genes: C7391_0994 (A0A484F3S7)
  L-histidyl-[translation elongation factor 2] + S-adenosyl-L-methionine = 2-[(3S)-amino-3-carboxypropyl]-L-histidyl-[translation elongation factor 2] + S-methyl-5'-thioadenosine + H(+) [RHEA:36783]
